AMP biosynthesis via salvage pathway in Faucicola atlantae

Class: Purine metabolism. Proteins placed by automatic annotation (unreviewed entries).

Sub-pathway: AMP from ADP
Step 1 of 1: adenylate kinase (EC 2.7.4.3). Genes: adk (A9306_06975, A0A1B8QGB5)
  AMP + ATP = 2 ADP [RHEA:12973]
